A KEGG organism pathway
Organism: Triplophysa rosa (Eukaryotes > Animals > Fishes > Cypriniformes)
Derived from the reference map by orthology, which does not show that the pathway is active here.

[Reaction sequence 1 (genes listed for only part of it)]
Step 1: L-Aspartate => Iminoaspartate. L-Aspartate + NAD+ <=> Iminoaspartate + NADH + H+ (R07410, EC 1.4.1.21). Catalysed by aspartate dehydrogenase: aspdh (130562126). Alternatively: L-Aspartate + NADP+ <=> Iminoaspartate + NADPH + H+ (R07407, EC 1.4.1.21). Catalysed by aspartate dehydrogenase: aspdh.
Step 2: Iminoaspartate => Quinolinate. Reaction R04292. No gene is listed for this step.
Step 3: Quinolinate => Nicotinate D-ribonucleotide. Reaction R03348. No gene is listed for this step.
Step 4: Nicotinate D-ribonucleotide <=> Deamino-NAD+. ATP + Nicotinate D-ribonucleotide <=> Diphosphate + Deamino-NAD+ (R03005, EC 2.7.7.1, 2.7.7.18). Catalysed by nicotinamide mononucleotide adenylyltransferase: nmnat1 (130545466), nmnat3 (130553800), nmnat2 (130554992).
Step 5: Deamino-NAD+ => NAD+. ATP + Deamino-NAD+ + L-Glutamine + H2O <=> AMP + Diphosphate + NAD+ + L-Glutamate (R00257, EC 6.3.5.1). Catalysed by NAD+ synthase (glutamine-hydrolysing): nadsyn1 (130555703).

[Further reactions]
* Nicotinate D-ribonucleotide <=> Nicotinate. Nicotinate D-ribonucleotide + Diphosphate + ADP + Orthophosphate <=> Nicotinate + 5-Phospho-alpha-D-ribose 1-diphosphate + ATP + H2O + H+ (R01724, EC 6.3.4.21). Catalysed by nicotinate phosphoribosyltransferase: naprt (130565381).
* Nicotinate D-ribonucleotide => Nicotinate D-ribonucleoside. Nicotinate D-ribonucleotide + H2O <=> Nicotinate D-ribonucleoside + Orthophosphate (R03346, EC 3.1.3.5). Catalysed by 5'-nucleotidase: 130546485, 130549910, 130551650, nt5c2b (130552608), nt5c2a (130558846), 130559346, 130559507, nt5c1ab (130560010), nt5c1aa (130567498), 130569349; 5'-nucleotidase: nt5e (130565585).
* Nicotinate D-ribonucleoside <=> Nicotinate. Nicotinate D-ribonucleoside + Orthophosphate <=> Nicotinate + alpha-D-Ribose 1-phosphate + H+ (R02295, EC 2.4.2.1). Catalysed by purine-nucleoside phosphorylase: pnp5b (130553823), pnp5a (130554699), pnp4b (130558261), pnp6 (130562779), pnp4a (130571555).
* Nicotinate D-ribonucleoside => Nicotinate D-ribonucleotide. Nicotinate D-ribonucleotide + ADP <=> Nicotinate D-ribonucleoside + ATP (R03347, EC 2.7.1.173). Catalysed by nicotinamide/nicotinate riboside kinase: mibp (130548317), nmrk2 (130554457), mibp2 (130562797).
* Deamino-NAD+ => Nicotinate D-ribonucleotide. Deamino-NAD+ + H2O <=> AMP + Nicotinate D-ribonucleotide (R03004, EC 3.6.1.22, 3.6.1.9). Catalysed by ectonucleotide pyrophosphatase/phosphodiesterase family member 1/3: enpp1 (130566371), 130567310; NAD+ diphosphatase: nudt12 (130567579), nudt13 (130569103).
* NAD+ => Nicotinamide. NAD+ + H2O <=> Nicotinamide + ADP-ribose (R00102, EC 3.2.2.6). Catalysed by ADP-ribosyl cyclase 1: 130550411; NAD(+) hydrolase SARM1: sarm1 (130564758).
* Nicotinamide => 1-Methylnicotinamide. S-Adenosyl-L-methionine + Nicotinamide + H+ <=> S-Adenosyl-L-homocysteine + 1-Methylnicotinamide (R01269, EC 2.1.1.1). Catalysed by nicotinamide N-methyltransferase: zgc:64002 (130568614).
* 1-Methylnicotinamide => N1-Methyl-4-pyridone-5-carboxamide. 1-Methylnicotinamide + Oxygen + H2O <=> N1-Methyl-4-pyridone-5-carboxamide + Hydrogen peroxide + H+ (R04085, EC 1.2.3.1). Catalysed by aldehyde oxidase: aox6 (130548333), aox5 (130548334).
* 1-Methylnicotinamide => N1-Methyl-2-pyridone-5-carboxamide. 1-Methylnicotinamide + Oxygen + H2O <=> N1-Methyl-2-pyridone-5-carboxamide + Hydrogen peroxide + H+ (R08408, EC 1.2.3.1). Catalysed by aldehyde oxidase: aox6, aox5.
* NAD+ => Nicotinamide D-ribonucleotide. NAD+ + H2O <=> AMP + Nicotinamide D-ribonucleotide (R00103, EC 3.6.1.22, 3.6.1.9). Catalysed by ectonucleotide pyrophosphatase/phosphodiesterase family member 1/3: enpp1, 130567310; NAD+ diphosphatase: nudt12, nudt13.
* Nicotinamide D-ribonucleotide <=> NAD+. ATP + Nicotinamide D-ribonucleotide <=> Diphosphate + NAD+ (R00137, EC 2.7.7.1, 2.7.7.18). Catalysed by nicotinamide mononucleotide adenylyltransferase: nmnat1, nmnat3, nmnat2.
* NAD+ => NADP+. ATP + NAD+ <=> ADP + NADP+ (R00104, EC 2.7.1.23). Catalysed by NAD+ kinase: nadka (130549600), nadkb (130553860), nadk2 (130570463).
* NADP+ => Nicotinamide. NADP+ + Nicotinate <=> Nicotinamide + Nicotinic acid adenine dinucleotide phosphate (R00119, EC 2.4.99.20). Catalysed by ADP-ribosyl cyclase 1: 130550411.
* NAD+ => Nicotinamide. NAD+ + Histone N6-acetyl-L-lysine + H2O <=> Nicotinamide + Histone-L-lysine + O-Acetyl-ADP-ribose + H+ (R10633, EC 2.3.1.286). Catalysed by NAD-dependent protein deacetylase sirtuin 1: sirt1 (130558770); NAD-dependent protein deacetylase sirtuin 2: sirt2 (130564674); NAD-dependent protein deacetylase sirtuin 3: sirt3 (130555068), si:dkey-103i16.6 (130563226); NAD-dependent protein deacetylase/lipoamidase sirtuin 4: sirt4 (130556474); NAD-dependent protein deacetylase sirtuin 5: 130554368, sirt5 (130565534); NAD-dependent protein deacetylase sirtuin 6: sirt6 (130554855); NAD-dependent protein deacetylase sirtuin 7: sirt7 (130548672).
* NAD+ => Nicotinamide. NAD+ + Protein N6-acetyl-L-lysine + H2O <=> Nicotinamide + Protein lysine + O-Acetyl-ADP-ribose + H+ (R10634, EC 2.3.1.286). Catalysed by NAD-dependent protein deacetylase sirtuin 1: sirt1; NAD-dependent protein deacetylase sirtuin 2: sirt2; NAD-dependent protein deacetylase sirtuin 3: sirt3, si:dkey-103i16.6; NAD-dependent protein deacetylase/lipoamidase sirtuin 4: sirt4; NAD-dependent protein deacetylase sirtuin 5: 130554368, sirt5; NAD-dependent protein deacetylase sirtuin 6: sirt6; NAD-dependent protein deacetylase sirtuin 7: sirt7.
* NAD+ <=> NADP+. NADPH + NAD+ + H+ <=> NADP+ + NADH + H+ (R13176, EC 7.1.1.1). Catalysed by proton-translocating NAD(P)+ transhydrogenase: 130562967, nnt (130570322).
* Nicotinamide D-ribonucleotide <=> Nicotinamide. Nicotinamide D-ribonucleotide + Diphosphate <=> Nicotinamide + 5-Phospho-alpha-D-ribose 1-diphosphate (R01271, EC 2.4.2.12). Catalysed by nicotinamide phosphoribosyltransferase: nampt1 (130548217), nampt2 (130571476).
* Nicotinamide D-ribonucleotide => Nicotinamide-beta-riboside. Nicotinamide D-ribonucleotide + H2O <=> Nicotinamide-beta-riboside + Orthophosphate (R02323, EC 3.1.3.5). Catalysed by 5'-nucleotidase: 130546485, 130549910, 130551650, nt5c2b, nt5c2a, 130559346, 130559507, nt5c1ab, nt5c1aa, 130569349; 5'-nucleotidase: nt5e.
* Nicotinamide-beta-riboside <=> Nicotinamide. Nicotinamide-beta-riboside + Orthophosphate <=> Nicotinamide + alpha-D-Ribose 1-phosphate (R02294, EC 2.4.2.1). Catalysed by purine-nucleoside phosphorylase: pnp5b, pnp5a, pnp4b, pnp6, pnp4a.
* Nicotinamide-beta-riboside => Nicotinamide D-ribonucleotide. ATP + Nicotinamide-beta-riboside <=> ADP + Nicotinamide D-ribonucleotide (R02324, EC 2.7.1.22). Catalysed by nicotinamide/nicotinate riboside kinase: mibp, nmrk2, mibp2.

Name of this pathway: Nicotinate and nicotinamide metabolism - Triplophysa rosa
KEGG pathway tros00760
Class: Metabolism > Metabolism of cofactors and vitamins
